Organism: Rhodoplanes elegans. Proteins placed by automatic annotation (unreviewed entries).

Sub-pathway: biuret from cyanurate
Step 1 of 1: cyanuric acid amidohydrolase (EC 3.5.2.15). Genes: CH338_04590 (A0A327KUI8)
  cyanurate + H2O = 1-carboxybiuret + H(+) [RHEA:70363]

Pathway: atrazine degradation (xenobiotic degradation) in Rhodoplanes elegans.
